5-phospho-alpha-D-ribose 1-diphosphate biosynthesis in Stylophora pistillata

Class: Metabolic intermediate biosynthesis. Proteins placed by automatic annotation (unreviewed entries).

Sub-pathway: 5-phospho-alpha-D-ribose 1-diphosphate from D-ribose 5-phosphate (route I)
Step 1 of 1: ribose-phosphate diphosphokinase (EC 2.7.6.1). Genes: prps2 (AWC38_SpisGene768, A0A2B4T0S9)
  D-ribose 5-phosphate + ATP = 5-phospho-alpha-D-ribose 1-diphosphate + AMP + H(+) [RHEA:15609]
